Organism: Spirodela polyrhiza
Source: MapMan bin assignment (MapMan store resource 545)

Genes assigned to this bin (3):
- spipo2g0071000
- spipo3g0097400
- spipo6g0055000

MapMan bin: Nucleotide metabolism > purines > phosphotransfers > guanylate kinase
Identifier: 6.1.4.2
Parent bin: Nucleotide metabolism > purines > phosphotransfers
